Oxidoreductases: acting on CH or CH2 groups (EC 1.17) in the metabolic network rhea_DANRE of Danio rerio (Zebrafish) (Brachydanio rerio)

- ribonucleoside-diphosphate reductase: [thioredoxin]-dithiol + a ribonucleoside 5'-diphosphate <=> [thioredoxin]-disulfide + a 2'-deoxyribonucleoside 5'-diphosphate + H2O [generic compartment 1]. Genes: rrm1 or rrm2. EC 1.17.4.1
